Aminoacyl-tRNA synthetases in Salinibacter ruber M8

Genome GCF_000090405.2 (Other_Bacteria); 22 of 26 orthologous groups present.

- AlaS, Alanyl-tRNA synthetase (COG0013; EC 6.1.1.7): SRM_RS08975 (WP_013062033.1, 966 aa)
- AsnS, Aspartyl/asparaginyl-tRNA synthetase (COG0017; EC 6.1.1.22): SRM_RS10520 (WP_013062260.1, 520 aa)
- ArgS, Arginyl-tRNA synthetase (COG0018; EC 6.1.1.19): SRM_RS06215 (WP_013061571.1, 562 aa)
- AspS, Aspartyl-tRNA synthetase (COG0173; EC 6.1.1.12): SRM_RS11210 (WP_013062361.1, 629 aa)
- CysS, Cysteinyl-tRNA synthetase (COG0215; EC 6.1.1.16): SRM_RS06365 (WP_231847401.1, 516 aa)
- GatA, Asp-tRNAAsn/Glu-tRNAGln amidotransferase A subunit or related amidase (COG0154; EC 6.3.5.7): SRM_RS02985 (WP_231847295.1, 484 aa), SRM_RS04570 (WP_013061277.1, 514 aa), SRM_RS09560 (WP_043552378.1, 570 aa)
- GatB, Asp-tRNAAsn/Glu-tRNAGln amidotransferase B subunit (COG0064): SRM_RS10325 (WP_013062231.1, 788 aa), SRM_RS10885 (WP_013062313.1, 508 aa)
- GatC, Asp-tRNAAsn/Glu-tRNAGln amidotransferase C subunit (COG0721): SRM_RS07650 (WP_011404034.1, 95 aa)
- GRS1, Glycyl-tRNA synthetase (COG0423; EC 6.1.1.14): SRM_RS13100 (WP_197537013.1, 479 aa)
- HisS, Histidyl-tRNA synthetase (COG0124; EC 6.1.1.21): SRM_RS05440 (WP_173387036.1, 435 aa)
- IleS, Isoleucyl-tRNA synthetase (COG0060; EC 6.1.1.5): SRM_RS03190 (WP_013060988.1, 1080 aa)
- LeuS, Leucyl-tRNA synthetase (COG0495; EC 6.1.1.4): SRM_RS05945 (WP_013061526.1, 863 aa)
- LysU, Lysyl-tRNA synthetase (class II) (COG1190; EC 6.1.1.6): SRM_RS05795 (WP_013061503.1, 514 aa)
- MetG, Methionyl-tRNA synthetase (COG0143; EC 6.1.1.10): SRM_RS09040 (WP_013062046.1, 712 aa)
- PheS, Phenylalanyl-tRNA synthetase alpha subunit (COG0016; EC 6.1.1.20): SRM_RS15490 (WP_043552795.1, 336 aa)
- PheT, Phenylalanyl-tRNA synthetase beta subunit (COG0072; EC 6.1.1.20): SRM_RS15495 (WP_013062938.1, 830 aa)
- ProS, Prolyl-tRNA synthetase (COG0442; EC 6.1.1.15): SRM_RS14140 (WP_013062727.1, 490 aa)
- SerS, Seryl-tRNA synthetase (COG0172; EC 6.1.1.11): SRM_RS10630 (WP_013062279.1, 428 aa)
- TrpS, Tryptophanyl-tRNA synthetase (COG0180; EC 6.1.1.2): SRM_RS09615 (WP_011404409.1, 344 aa)
- TyrS, Tyrosyl-tRNA synthetase (COG0162; EC 6.1.1.1): SRM_RS09400 (WP_013062101.1, 412 aa)
- ThrS, Threonyl-tRNA synthetase (COG0441; EC 6.1.1.3): SRM_RS15470 (WP_013062933.1, 656 aa)
- ValS, Valyl-tRNA synthetase (COG0525; EC 6.1.1.9): SRM_RS11625 (WP_231847116.1, 897 aa)
Not found in this genome: GlyS (COG0751), GlyQ (COG0752), LysS (COG1384), SepRS (COG2024)
